A KEGG organism pathway
Organism: Neobacillus nitrireducens OS1-33 (Prokaryotes > Bacteria > Bacilli > Caryophanales)
Genes are placed on KEGG's reference pathway by orthology. The organism may not use every step.
Only part of this genome's gene assignments is listed here.

Reactions:
- Acetyl-[acyl-carrier protein] + Malonyl-[acyl-carrier protein] => Acetoacetyl-[acp]. Acetyl-[acyl-carrier protein] + Malonyl-[acyl-carrier protein] <=> Acetoacetyl-[acp] + CO2 + Acyl-carrier protein (R04355, EC 2.3.1.179). Catalysed by 3-oxoacyl-[acyl-carrier-protein] synthase II: fabF (RCG22_09455).
- Butyryl-[acp] + Malonyl-[acyl-carrier protein] => 3-Oxohexanoyl-[acp]. Butyryl-[acp] + Malonyl-[acyl-carrier protein] <=> 3-Oxohexanoyl-[acp] + CO2 + Acyl-carrier protein (R04952, EC 2.3.1.179). Catalysed by 3-oxoacyl-[acyl-carrier-protein] synthase II: fabF.
- Hexanoyl-[acp] + Malonyl-[acyl-carrier protein] => 3-Oxooctanoyl-[acp]. Hexanoyl-[acp] + Malonyl-[acyl-carrier protein] <=> 3-Oxooctanoyl-[acp] + CO2 + Acyl-carrier protein (R04957, EC 2.3.1.179). Catalysed by 3-oxoacyl-[acyl-carrier-protein] synthase II: fabF.
- Octanoyl-[acp] + Malonyl-[acyl-carrier protein] => 3-Oxodecanoyl-[acp]. Octanoyl-[acp] + Malonyl-[acyl-carrier protein] <=> 3-Oxodecanoyl-[acp] + CO2 + Acyl-carrier protein (R04960, EC 2.3.1.179). Catalysed by 3-oxoacyl-[acyl-carrier-protein] synthase II: fabF.
- Decanoyl-[acp] + Malonyl-[acyl-carrier protein] => 3-Oxododecanoyl-[acp]. Decanoyl-[acp] + Malonyl-[acyl-carrier protein] <=> 3-Oxododecanoyl-[acp] + CO2 + Acyl-carrier protein (R04963, EC 2.3.1.179). Catalysed by 3-oxoacyl-[acyl-carrier-protein] synthase II: fabF.
- Dodecanoyl-[acyl-carrier protein] + Malonyl-[acyl-carrier protein] => 3-Oxotetradecanoyl-[acp]. Dodecanoyl-[acyl-carrier protein] + Malonyl-[acyl-carrier protein] <=> 3-Oxotetradecanoyl-[acp] + CO2 + Acyl-carrier protein (R04726, EC 2.3.1.179). Catalysed by 3-oxoacyl-[acyl-carrier-protein] synthase II: fabF.
- Tetradecanoyl-[acp] + Malonyl-[acyl-carrier protein] => 3-Oxohexadecanoyl-[acp]. Tetradecanoyl-[acp] + Malonyl-[acyl-carrier protein] <=> 3-Oxohexadecanoyl-[acp] + CO2 + Acyl-carrier protein (R04968, EC 2.3.1.179). Catalysed by 3-oxoacyl-[acyl-carrier-protein] synthase II: fabF.
- Acetyl-CoA <=> Malonyl-CoA. ATP + Acetyl-CoA + HCO3- <=> ADP + Orthophosphate + Malonyl-CoA (R00742, EC 6.4.1.2). Catalysed by acetyl-CoA carboxylase, biotin carboxylase subunit: accC (RCG22_22920).
- Acyl-[acyl-carrier protein] + Malonyl-[acyl-carrier protein] => 3-Oxoacyl-[acyl-carrier protein]. Acyl-[acyl-carrier protein] + Malonyl-[acyl-carrier protein] <=> 3-Oxoacyl-[acyl-carrier protein] + CO2 + Acyl-carrier protein (R02768, EC 2.3.1.179). Catalysed by 3-oxoacyl-[acyl-carrier-protein] synthase II: fabF.
- Hexadecanoyl-[acp] + Malonyl-[acyl-carrier protein] => 3-Oxostearoyl-[acp]. Hexadecanoyl-[acp] + Malonyl-[acyl-carrier protein] <=> 3-Oxostearoyl-[acp] + Acyl-carrier protein + CO2 (R07762, EC 2.3.1.179). Catalysed by 3-oxoacyl-[acyl-carrier-protein] synthase II: fabF.

This pathway is Fatty acid biosynthesis - Neobacillus nitrireducens OS1-33.
KEGG pathway nnr00061
Class: Metabolism > Lipid metabolism
